Type II secretion/Type IV pili in Pontivivens ytuae MT2928

Genome GCF_015679265.1 (Alphaproteobacteria); 3 of 27 orthologous groups present.

- GspE, Type II secretion system/type IV pilus assembly ATPase GspE/PulE/PilB (COG2804): I0K15_RS20650 (WP_196103357.1, 292 aa)
- PilF, Type IV pilus assembly pilotin PilF, contains TPR repeats (COG3063): I0K15_RS16820 (WP_196102638.1, 181 aa)
- PilJ, PilJ domain of type IV pilus chemoreceptor PilJ (COG6004): I0K15_RS08925 (WP_230374362.1, 293 aa), I0K15_RS16050 (WP_196102497.1, 305 aa)
Not found in this genome: EpsS (COG6003), FimT (COG4970), GspC (COG3031), GspD (COG1450), GspF (COG1459), GspL (COG4972), GspM (COG3166), GspN (COG6001), GspO (COG1989), GspO (COG2165), GspS (COG6002), ComE (COG4796), PulJ (COG4795), PilO (COG3167), FimV (COG3170), PilA (COG4969), PilE (COG4968), PilT (COG2805), PilV (COG4967), PilW (COG4966), PilX (COG4726), PilY1 (COG3419), PilX2 (COG6006), PilY2 (COG6005)
